Steroid degradation - Roseivivax sp. THAF197b
KEGG pathway rot00984
Organism: Roseivivax sp. THAF197b (Prokaryotes > Bacteria > Alphaproteobacteria > Roseivivax)
Derived from the reference map by orthology, which does not show that the pathway is active here.
Class: Metabolism > Xenobiotics biodegradation and metabolism

[Reactions]
3-[(3aS,4S,5R,7aS)-5-Hydroxy-7a-methyl-1-oxooctahydro-1H-inden-4-yl]-3-oxopropanoyl-CoA => Acetyl-CoA + (3aS,4S,5R,7aS)-5-Hydroxy-7a-methyl-1-oxooctahydro-1H-indene-4-carboxyl-CoA. 3-[(3aS,4S,5R,7aS)-5-Hydroxy-7a-methyl-1-oxooctahydro-1H-inden-4-yl]-3-oxopropanoyl-CoA + CoA <=> (3aS,4S,5R,7aS)-5-Hydroxy-7a-methyl-1-oxooctahydro-1H-indene-4-carboxyl-CoA + Acetyl-CoA (R13479, EC 2.3.1.16). Catalysed by acetyl-CoA acyltransferase: fadA1 (FIV09_02790).
9-Carboxy-6-methyl-3,7-dioxononanoyl-CoA => Acetyl-CoA + 7-Carboxy-4-methyl-5-oxoheptanoyl-CoA. 9-Carboxy-6-methyl-3,7-dioxononanoyl-CoA + CoA <=> 7-Carboxy-4-methyl-5-oxoheptanoyl-CoA + Acetyl-CoA (R13483, EC 2.3.1.16). Catalysed by acetyl-CoA acyltransferase: fadA1.
3,24-Dioxocholest-4-en-26-oyl-CoA => Propanoyl-CoA + 3-Oxochol-4-en-24-oyl-CoA. 3,24-Dioxocholest-4-en-26-oyl-CoA + CoA <=> 3-Oxochol-4-en-24-oyl-CoA + Propanoyl-CoA (R13467, EC 2.3.1.16). Catalysed by acetyl-CoA acyltransferase: fadA1.
3,22-Dioxochol-4-en-24-oyl-CoA => Acetyl-CoA + 3-Oxopregnene-20-carboxyl-CoA. 3,22-Dioxochol-4-en-24-oyl-CoA + CoA <=> 3-Oxopregnene-20-carboxyl-CoA + Acetyl-CoA (R13471, EC 2.3.1.16). Catalysed by acetyl-CoA acyltransferase: fadA1.
